D-ribose degradation in Streptomyces chromofuscus

Class: Carbohydrate metabolism. Proteins placed by automatic annotation (unreviewed entries).

Sub-pathway: D-ribose 5-phosphate from beta-D-ribopyranose
Step 1 of 2: D-ribose pyranase (EC 5.4.99.62). Genes: rbsD (IPT68_13355, A0A7M2THM5)
  beta-D-ribopyranose = beta-D-ribofuranose [RHEA:25432]
Step 2 of 2: ribokinase (EC 2.7.1.15). Genes: rbsK (IPT68_13350, A0A7M2TDJ2)
  D-ribose + ATP = D-ribose 5-phosphate + ADP + H(+) [RHEA:13697]
